MapMan bin: Protein modification > dephosphorylation > aspartate-based protein phosphatase superfamily > FCP phosphatase families > subcluster J phosphatase
Species: Ostreococcus lucimarinus
Database: MapMan bin assignment (Mercator4 X4, Ensembl Plants 39)
Identifier: 18.10.3.1.6
Parent bin: Protein modification > dephosphorylation > aspartate-based protein phosphatase superfamily > FCP phosphatase families

Genes assigned to this bin (1):
- OSTLU_6029 (predicted protein)
